UMP biosynthesis via de novo pathway in Artemisia annua

Class: Pyrimidine metabolism. Proteins placed by automatic annotation (unreviewed entries).

Sub-pathway: (S)-dihydroorotate from bicarbonate
Step 1 of 3: carbamoyl-phosphate synthase (ammonia) (EC 6.3.4.16). Genes: CTI12_AA540400 (A0A2U1L1U6)
  hydrogencarbonate + NH4(+) + 2 ATP = carbamoyl phosphate + 2 ADP + phosphate + 2 H(+) [RHEA:18029]
Step 1 of 3: carbamoyl-phosphate synthase (glutamine-hydrolyzing) (EC 6.3.5.5); carbamoyl-phosphate synthase (ammonia) (EC 6.3.4.16). Genes: CTI12_AA580610 (A0A2U1KP38)
  hydrogencarbonate + L-glutamine + 2 ATP + H2O = carbamoyl phosphate + L-glutamate + 2 ADP + phosphate + 2 H(+) [RHEA:18633]
  hydrogencarbonate + NH4(+) + 2 ATP = carbamoyl phosphate + 2 ADP + phosphate + 2 H(+) [RHEA:18029]
Step 2 of 3: aspartate carbamoyltransferase (EC 2.1.3.2). Genes: CTI12_AA459230 (A0A2U1LSL4)
  carbamoyl phosphate + L-aspartate = N-carbamoyl-L-aspartate + phosphate + H(+) [RHEA:20013]

Sub-pathway: orotate from (S)-dihydroorotate (quinone route)
Step 1 of 1: dihydroorotate dehydrogenase (quinone) (EC 1.3.5.2). Genes: CTI12_AA531950 (A0A2U1L4B6), CTI12_AA449110 (A0A2U1LVP2), CTI12_AA291410 (A0A2U1N9H8)
  (S)-dihydroorotate + a quinone = orotate + a quinol [RHEA:30187]

Sub-pathway: UMP from orotate
Step 2 of 2: orotidine-5'-phosphate decarboxylase (EC 4.1.1.23). Genes: CTI12_AA562140 (A0A2U1KUT3)
  orotidine 5'-phosphate + H(+) = UMP + CO2 [RHEA:11596]
Step 2 of 2: orotidine-5'-phosphate decarboxylase (EC 4.1.1.23); orotate phosphoribosyltransferase (EC 2.4.2.10). Genes: CTI12_AA097720 (A0A2U1PWT3)
  orotidine 5'-phosphate + H(+) = UMP + CO2 [RHEA:11596]
  orotidine 5'-phosphate + diphosphate = orotate + 5-phospho-alpha-D-ribose 1-diphosphate [RHEA:10380]

Not placed at a step:
Other members. Genes: CTI12_AA562150 (A0A2U1KUU3)
